Photosynthesis > photophosphorylation > photosystem II > photosynthetic acclimation > regulatory phosphorylation > phosphatase (PBCP)
Oryza sativa Kitaake, MapMan bin assignment (PLAZA 5.0)

Identifier: 1.1.1.5.1.4
Parent bin: Photosynthesis > photophosphorylation > photosystem II > photosynthetic acclimation > regulatory phosphorylation

Genes assigned to this bin (1):
- OsKitaake01g045100
